# Carbohydrate metabolism > sucrose metabolism > degradation > invertase activities > alkaline sucrose-specific invertase (CIN)

Organism: Avicennia marina
Source: MapMan bin assignment (PLAZA 5.0)

Genes assigned to this bin (7):
MSTRG.25457, MSTRG.5151, MSTRG.16862, MSTRG.21755, MSTRG.5430, MSTRG.17719, MSTRG.1539

Identifier: 3.1.4.1.3
Parent bin: Carbohydrate metabolism > sucrose metabolism > degradation > invertase activities
